# C5-Branched dibasic acid metabolism - Celerinatantimonas diazotrophica
KEGG pathway cdiz00660
Organism: Celerinatantimonas diazotrophica (Prokaryotes > Bacteria > other Gammaproteobacteria > Celerinatantimonas)
The steps and any description are KEGG's general ones. This genome's genes are matched to them by orthology.
Class: Metabolism > Carbohydrate metabolism

[Isoleucine biosynthesis, pyruvate => 2-oxobutanoate (module M00535, partly present)]
Step 1: Pyruvate => (R)-2-Methylmalate. Reaction R07399. No gene is listed for this step.
Step 2: (R)-2-Methylmalate <=> 2-Methylmaleate. (R)-2-Methylmalate <=> 2-Methylmaleate + H2O (R03896, EC 4.2.1.35). Catalysed by 3-isopropylmalate/(R)-2-methylmalate dehydratase large subunit: leuC (CEDIAZO_02181); 3-isopropylmalate/(R)-2-methylmalate dehydratase small subunit: leuD1 (CEDIAZO_02182).
Step 3: 2-Methylmaleate <=> D-erythro-3-Methylmalate. 2-Methylmaleate + H2O <=> D-erythro-3-Methylmalate (R03898, EC 4.2.1.35). Catalysed by 3-isopropylmalate/(R)-2-methylmalate dehydratase large subunit: leuC; 3-isopropylmalate/(R)-2-methylmalate dehydratase small subunit: leuD1.
Step 4: D-erythro-3-Methylmalate <=> 2-Oxobutanoate. 2-Oxobutanoate + CO2 + NADH + H+ <=> D-erythro-3-Methylmalate + NAD+ (R00994, EC 1.1.1.85). Catalysed by 3-isopropylmalate dehydrogenase: leuB (CEDIAZO_02164).

[Further reactions]
  Pyruvate => (S)-2-Acetolactate. (S)-2-Acetolactate + CO2 <=> 2 Pyruvate (R00226, EC 2.2.1.6). Catalysed by acetolactate synthase I/II/III large subunit: ilvI (CEDIAZO_00767), ilvG (CEDIAZO_03551); acetolactate synthase I/III small subunit: ilvH (CEDIAZO_00768); acetolactate synthase II small subunit: ilvM (CEDIAZO_03552).
  Itaconate <=> Itaconyl-CoA. ATP + Itaconate + CoA <=> ADP + Orthophosphate + Itaconyl-CoA (R02404, EC 6.2.1.5). Catalysed by succinyl-CoA synthetase alpha subunit: sucD (CEDIAZO_01792); succinyl-CoA synthetase beta subunit: sucC (CEDIAZO_01791).
